Tetrahydrofolate biosynthesis in Vibrio furnissii

Class: Cofactor biosynthesis. Proteins placed by automatic annotation (unreviewed entries).

Sub-pathway: 2-amino-4-hydroxy-6-hydroxymethyl-7,8-dihydropteridine diphosphate from 7,8-dihydroneopterin triphosphate
Step 3 of 4: dihydroneopterin aldolase (EC 4.1.2.25); 7,8-dihydroneopterin epimerase (EC 5.1.99.8). Genes: folB (AMR76_08860, A0A0Q2RQ45)
  7,8-dihydroneopterin = 6-hydroxymethyl-7,8-dihydropterin + glycolaldehyde [RHEA:10540]
  7,8-dihydroneopterin = 7,8-dihydromonapterin [RHEA:45328]

Sub-pathway: 7,8-dihydrofolate from 2-amino-4-hydroxy-6-hydroxymethyl-7,8-dihydropteridine diphosphate and 4-aminobenzoate
Step 1 of 2: dihydropteroate synthase (EC 2.5.1.15). Genes: folP (AMR76_15655, A0A0Q2MAC7)
  (7,8-dihydropterin-6-yl)methyl diphosphate + 4-aminobenzoate = 7,8-dihydropteroate + diphosphate [RHEA:19949]
Step 2 of 2: tetrahydrofolate synthase (EC 6.3.2.17); dihydrofolate synthase (EC 6.3.2.12). Genes: AMR76_20305 (A0A0Q2UTX4)
  (6S)-5,6,7,8-tetrahydrofolyl-(gamma-L-Glu)(n) + L-glutamate + ATP = (6S)-5,6,7,8-tetrahydrofolyl-(gamma-L-Glu)(n+1) + ADP + phosphate + H(+) [RHEA:10580]
  7,8-dihydropteroate + L-glutamate + ATP = 7,8-dihydrofolate + ADP + phosphate + H(+) [RHEA:23584]
  10-formyltetrahydrofolyl-(gamma-L-Glu)(n) + L-glutamate + ATP = 10-formyltetrahydrofolyl-(gamma-L-Glu)(n+1) + ADP + phosphate + H(+) [RHEA:51904]
  (6R)-5,10-methylenetetrahydrofolyl-(gamma-L-Glu)(n) + L-glutamate + ATP = (6R)-5,10-methylenetetrahydrofolyl-(gamma-L-Glu)(n+1) + ADP + phosphate + H(+) [RHEA:51912]

Sub-pathway: 5,6,7,8-tetrahydrofolate from 7,8-dihydrofolate
Step 1 of 1: dihydrofolate reductase (EC 1.5.1.3). Genes: AMR76_19520 (A0A0Q2XSN0)
  (6S)-5,6,7,8-tetrahydrofolate + NADP(+) = 7,8-dihydrofolate + NADPH + H(+) [RHEA:15009]

Not placed at a step:
Other members. Genes: AMR76_15445 (A0A0Q2MA76), AMR76_08865 (A0A0Q2N2W3)
